Pathway: Sulfur metabolism - Shewanella baltica OS195
KEGG pathway sbn00920
Organism: Shewanella baltica OS195 (Prokaryotes > Bacteria > other Gammaproteobacteria > Shewanella)
Derived from the reference map by orthology, which does not show that the pathway is active here.
Class: Metabolism > Energy metabolism

[Assimilatory sulfate reduction, sulfate => H2S (module M00176, complete in this genome)]
(1) Sulfate <=> Adenylyl sulfate. ATP + Sulfate <=> Diphosphate + Adenylyl sulfate (R00529, EC 2.7.7.4). Catalysed by sulfate adenylyltransferase subunit 1: Sbal195_0963; sulfate adenylyltransferase subunit 2: Sbal195_0962.
(2) Adenylyl sulfate => 3'-Phosphoadenylyl sulfate. ATP + Adenylyl sulfate <=> ADP + 3'-Phosphoadenylyl sulfate (R00509, EC 2.7.1.25). Catalysed by adenylylsulfate kinase: Sbal195_0965.
(3) 3'-Phosphoadenylyl sulfate => Sulfite. Thioredoxin + 3'-Phosphoadenylyl sulfate <=> Thioredoxin disulfide + Sulfite + Adenosine 3',5'-bisphosphate (R02021, EC 1.8.4.8). Catalysed by phosphoadenosine phosphosulfate reductase: Sbal195_0955.
(4) Sulfite <=> Hydrogen sulfide. Hydrogen sulfide + 3 NADP+ + 3 H2O <=> Sulfite + 3 NADPH + 3 H+ (R00858, EC 1.8.1.2). Catalysed by sulfite reductase (NADPH) flavoprotein alpha-component: Sbal195_0953; sulfite reductase (NADPH) hemoprotein beta-component: Sbal195_0954.

[Cysteine biosynthesis, serine => cysteine (module M00021, complete in this genome)]
(1) L-Serine => O-Acetyl-L-serine. L-Serine + Acetyl-CoA <=> O-Acetyl-L-serine + CoA (R00586, EC 2.3.1.30). Catalysed by serine O-acetyltransferase: Sbal195_2504.
(2) O-Acetyl-L-serine + Hydrogen sulfide => L-Cysteine. O-Acetyl-L-serine + Hydrogen sulfide <=> L-Cysteine + Acetate (R00897, EC 2.5.1.47). Catalysed by cysteine synthase: Sbal195_2764.

[Further reactions]
- 3-(Methylthio)propanoyl-CoA => 3-(Methylthio)acryloyl-CoA. 3-(Methylthio)propanoyl-CoA + Acceptor <=> 3-(Methylthio)acryloyl-CoA + Reduced acceptor (R11130, EC 1.3.99.41). Catalysed by 3-(methylsulfanyl)propanoyl-CoA dehydrogenase: Sbal195_1766, Sbal195_2389.
- Thiosulfate => Tetrathionate. 2 Thiosulfate + 2 Ferricytochrome c <=> Tetrathionate + 2 Ferrocytochrome c (R00029, EC 1.8.2.2). Catalysed by thiosulfate dehydrogenase: Sbal195_0568.
- 3'-Phosphoadenylyl sulfate => Adenylyl sulfate. 3'-Phosphoadenylyl sulfate + H2O <=> Adenylyl sulfate + Orthophosphate (R00508, EC 3.1.3.7). Catalysed by 3'(2'), 5'-bisphosphate nucleotidase: Sbal195_0172, Sbal195_1505.
- O-Succinyl-L-homoserine + Hydrogen sulfide => Succinate + L-Homocysteine. O-Succinyl-L-homoserine + Hydrogen sulfide <=> L-Homocysteine + Succinate (R01288, EC 2.5.1.48). Catalysed by cystathionine gamma-synthase: Sbal195_0560.
- Dimethyl sulfoxide => Dimethyl sulfide. Dimethyl sulfide + Menaquinone + H2O <=> Dimethyl sulfoxide + Menaquinol (R09501, EC 1.8.5.3). Catalysed by anaerobic dimethyl sulfoxide reductase subunit A: Sbal195_2228; anaerobic dimethyl sulfoxide reductase subunit B: Sbal195_2227.
- Thiosulfate => Sulfite. Thiosulfate + Cyanide ion <=> Sulfite + Thiocyanate (R01931, EC 2.8.1.1). Catalysed by thiosulfate/3-mercaptopyruvate sulfurtransferase: Sbal195_1192; thiosulfate sulfurtransferase: Sbal195_4482; thiosulfate sulfurtransferase: Sbal195_0326, Sbal195_2872.
- Thiosulfate <=> Hydrogen sulfide + Sulfite. Thiosulfate + Menaquinol <=> Sulfite + Hydrogen sulfide + Menaquinone (R10149, EC 1.8.5.5). Catalysed by thiosulfate reductase / polysulfide reductase chain A: Sbal195_0555.
- Tetrathionate => Thiosulfate. Tetrathionate + 2 e- <=> 2 Thiosulfate (R10150). Catalysed by tetrathionate reductase subunit A: Sbal195_3862; tetrathionate reductase subunit B: Sbal195_3860; tetrathionate reductase subunit C: Sbal195_3861.
- Acrylic acid <=> Propanoate (R13556, EC 1.3.-.-). Catalysed by acrylate reductase flavoprotein subunit: Sbal195_0256; acrylate reductase cytochrome subunit: Sbal195_0257.
- L-Homoserine => O-Succinyl-L-homoserine. Succinyl-CoA + L-Homoserine <=> CoA + O-Succinyl-L-homoserine (R01777, EC 2.3.1.46). Catalysed by homoserine O-succinyltransferase/O-acetyltransferase: Sbal195_1524.

[Other genes on the map]
- Sbal195_1099: sulfate ABC transporter, periplasmic sulfate-binding protein [K02048]
- Sbal195_1098: sulfate ABC transporter, inner membrane subunit CysT [K02046]
- Sbal195_1097: sulfate ABC transporter, inner membrane subunit CysW [K02047]
- Sbal195_1096: sulfate ABC transporter, ATPase subunit [K02045; EC 7.3.2.3]

[Modules complete in this genome]
- Cysteine biosynthesis, serine => cysteine (M00021)
- Assimilatory sulfate reduction, sulfate => H2S (M00176)
